MapMan bin: Vesicle trafficking > post-Golgi trafficking > coat protein recruiting > ARF-GTPase activation > class II ARF-GAP protein
Species: Cucumis sativus L.
Database: MapMan bin assignment (PLAZA 5.0)
Identifier: 22.3.2.3.2
Parent bin: Vesicle trafficking > post-Golgi trafficking > coat protein recruiting > ARF-GTPase activation

Genes assigned to this bin (5):
- CsaV3_1G007430
- CsaV3_3G044370
- CsaV3_3G001690
- CsaV3_3G035010
- CsaV3_3G049140
